One subsystem of AGORA2 Bacillus pumilus SAFR 032, a genome-scale metabolic model of Bacillus pumilus SAFR 032, version 2.01: 28 reactions and 27 genes.

- chorismate + L-glutamine -> 4-amino-4-deoxychorismate + L-glutamate in the cytosol. 4-amino-4-deoxychorismate synthase (EC 2.6.1.85), encoded by pabA [BPUM_RS00455] or pabA [BPUM_RS00455] or BPUM_RS00450. MetaNetX MNXR30623.
- 4-amino-4-deoxychorismate -> 4-Aminobenzoate + H+ + Pyruvate in the cytosol. 4-aminobenzoate synthase (EC 4.1.3.38), encoded by pabC [BPUM_RS00460]. MetaNetX MNXR467.
- 2-Amino-4-hydroxy-6-hydroxymethyl-7,8-dihydropteridine + 4-Aminobenzoate -> Dihydropteroate + H2O in the cytosol. dihydropteroate synthase (EC 2.5.1.15), encoded by (folP [BPUM_RS00465] or folP [WP_012008677.1]) or aroA [WP_012010372.1]. MetaNetX MNXR1587.
- ATP + Dihydropteroate + L-glutamate -> ADP + 7,8-Dihydrofolate + H+ + phosphate in the cytosol. dihydrofolate synthase (EC 6.3.2.12), encoded by BPUM_RS12185 and BPUM_RS12185. MetaNetX MNXR32670.
- 7,8-Dihydrofolate + NADP+ <-> Folate + NADPH in the cytosol. dihydrofolate reductase (EC 1.5.1.3), encoded by BPUM_RS09615 [WP_012010305.1] or BPUM_RS02630 or BPUM_RS09615. MetaNetX MNXR2269.
- 7,8-Dihydrofolate + H+ + NADPH <-> NADP+ + 5,6,7,8-Tetrahydrofolate in the cytosol. Dihydrofolate Reductase (EC 1.5.1.3), encoded by BPUM_RS02630 or BPUM_RS09615 [WP_012010305.1] or BPUM_RS09615. Rhea 15012; KEGG R00939; MetaNetX MNXR97401.
- 5-formyltetrahydrofolate(2-) + L-glutamate <-> H+ + N-Formyl-L-glutamate + 5,6,7,8-Tetrahydrofolate in the cytosol. 5-Formyltetrahydrofolate:L-glutamate N-formiminotransferase, encoded by fmt [BPUM_RS07425] or fmt [WP_012009915.1].
- ATP + L-glutamate + 5,6,7,8-Tetrahydrofolate -> ADP + H+ + phosphate + Tetrahydrofolyl-[Glu](2) in the cytosol. TetrahydrofolateL-glutamate gamma-ligase (ADP-forming) (EC 6.3.2.17), encoded by BPUM_RS12185 and BPUM_RS12185. MetaNetX MNXR82872.
- ATP + Formate + 5,6,7,8-Tetrahydrofolate -> 10-Formyltetrahydrofolate + ADP + phosphate in the cytosol. Formate-Tetrahydrofolate Ligase (EC 6.3.2.17), encoded by BPUM_RS09665 or BPUM_RS09665 [WP_012010314.1] or BPUM_RS03015. MetaNetX MNXR2319.
- 10-Formyltetrahydrofolate + ATP + 4 L-glutamate -> 10-formyltetrahydrofolate-[Glu](5) + ADP + 3 H2O + H+ + phosphate in the cytosol. Folylpolyglutamate Synthetase (10Fthf) (EC 6.3.2.17), encoded by BPUM_RS12185 and BPUM_RS12185. MetaNetX MNXR81305.
- 10-Formyltetrahydrofolate + H2O -> Formate + H+ + 5,6,7,8-Tetrahydrofolate in the cytosol. formyltetrahydrofolate deformylase (EC 3.5.1.10), encoded by purU [WP_012009692.1] or purU [BPUM_RS06140]. MetaNetX MNXR2317.
- 5-Formiminotetrahydrofolate + L-glutamate <-> N-Formimidoyl-L-glutamate + H+ + 5,6,7,8-Tetrahydrofolate in the cytosol. Glutamate formiminotransferase (EC 2.1.2.5) @ Glutamate formyltransferase, encoded by fmt [BPUM_RS07425] or fmt [WP_012009915.1]. MetaNetX MNXR32839.
- Glycine + NAD+ + 5,6,7,8-Tetrahydrofolate -> CO2 + 5,10-Methylenetetrahydrofolate + NADH + Ammonium in the cytosol. Glycine Cleavage System (EC 2.1.2.10), encoded by purN [BPUM_RS03165] or purN [WP_012009146.1]. MetaNetX MNXR83036.
- 5-Methyltetrahydrofolate + NADP+ <-> 2 H+ + 5,10-Methylenetetrahydrofolate + NADPH in the cytosol. methylenetetrahydrofolate reductase NADPH2 (EC 1.5.1.20), encoded by BPUM_RS05290. MetaNetX MNXR3645.
- 5,10-Methylenetetrahydrofolate + NADP+ <-> 5,10-Methenyltetrahydrofolate + NADPH in the cytosol. Methylenetetrahydrofolate Dehydrogenase (NADP) (EC 1.5.1.5), encoded by folD [BPUM_RS10825] and folD [BPUM_RS10825]. Rhea 22815; KEGG R01220; MetaNetX MNXR101749.
- 5-formyltetrahydrofolate(2-) + H+ <-> H2O + 5,10-Methenyltetrahydrofolate in the cytosol. aminomethyltransferase, encoded by purN [WP_012009146.1] or purN [BPUM_RS03165]. MetaNetX MNXR2272.
- H2O + 5,10-Methenyltetrahydrofolate <-> 10-Formyltetrahydrofolate + H+ in the cytosol. Methenyltetrahydrofolate Cyclohydrolase (EC 3.5.4.9), encoded by (BPUM_RS09665 [WP_012010314.1] or BPUM_RS09665 or BPUM_RS03015) or (folD [BPUM_RS10825] and folD [BPUM_RS10825]). Rhea 23703; KEGG R01655; MetaNetX MNXR101748.
- N2-Formyl-N1-(5-phospho-D-ribosyl)glycinamide + 2 H+ + 5,6,7,8-Tetrahydrofolate <-> N1-(5-Phospho-D-ribosyl)glycinamide + H2O + 5,10-Methenyltetrahydrofolate in the cytosol. rxn03005, encoded by purN [BPUM_RS03165] or purN [WP_012009146.1].
- 2-Amino-4-hydroxy-6-hydroxymethyl-7,8-dihydropteridine diphosphate + 4-Aminobenzoate -> Dihydropteroate + Diphosphate in the cytosol. dihydropteroate synthase (EC 2.5.1.15), encoded by (folP [BPUM_RS00465] or folP [WP_012008677.1]) or aroA [WP_012010372.1]. MetaNetX MNXR69004.
- 7,8-dihydroneopterin 3-triphosphate(4-) + 3 H2O -> Dihydroneopterin + 2 H+ + 3 phosphate in the cytosol. alkaline phosphatase (Dihydroneopterin) (EC 3.1.3.1), encoded by BPUM_RS04640 or BPUM_RS03345 [WP_012009181.1] or pnpS [WP_012010857.1] or BPUM_RS04640 [WP_012009413.1] or BPUM_RS03345. MetaNetX MNXR603.
- Dihydroneopterin -> 2-Amino-4-hydroxy-6-hydroxymethyl-7,8-dihydropteridine + glycolaldehyde in the cytosol. dihydroneopterin aldolase (EC 4.1.2.25), encoded by folB [BPUM_RS00470] or WP_012008678.1. MetaNetX MNXR1567.
- 2-Amino-4-hydroxy-6-hydroxymethyl-7,8-dihydropteridine + ATP -> 2-Amino-4-hydroxy-6-hydroxymethyl-7,8-dihydropteridine diphosphate + AMP + H+ in the cytosol. 2-amino-4-hydroxy-6-hydroxymethyldihydropteridine diphosphokinase (EC 2.7.6.3), encoded by folK [BPUM_RS00475]. MetaNetX MNXR55638.
- meso-2,6-Diaminoheptanedioate + H2O + NADP+ <-> H+ + L-2-Amino-6-oxopimelate + NADPH + Ammonium in the cytosol. Meso-diaminopimelate D-dehydrogenase (EC 1.4.1.16), encoded by gdhA [WP_012011712.1] or BPUM_RS10175 [WP_012010406.1]. MetaNetX MNXR93769.
- 5-formyltetrahydrofolate(2-) + ATP -> ADP + 5,10-Methenyltetrahydrofolate + phosphate in the cytosol. 5-Formethyltetrahydrofolate Cyclo-Ligase (EC 6.3.3.2), encoded by BPUM_RS11095 [WP_012010578.1] or BPUM_RS11095. Rhea 10491; KEGG R02301; MetaNetX MNXR99668.
- GTP + H2O -> Formamidopyrimidine nucleoside triphosphate in the cytosol. GTP 7, 8-8, 9-Dihydrolase (EC 3.5.4.16), encoded by folE [BPUM_RS10080] or (BPUM_RS03225 [WP_012009158.1] or ade [WP_012009817.1] or ade [BPUM_RS06800] or BPUM_RS03225). MetaNetX MNXR2834.
- Formamidopyrimidine nucleoside triphosphate + H2O -> 2,5-Diaminopyrimidine nucleoside triphosphate + Formate + H+ in the cytosol. Formamidopyrimidine Nucleoside Triphosphate 7, 8-8, 9-Dihydrolase (EC 3.5.4.16), encoded by folE [BPUM_RS10080] or (ade [WP_012009817.1] or BPUM_RS03225 [WP_012009158.1] or BPUM_RS03225 or ade [BPUM_RS06800]). MetaNetX MNXR85297.
- 2,5-Diaminopyrimidine nucleoside triphosphate -> 2,5-Diamino-6-(5-triphosphoryl-3,4-trihydroxy-2-oxopentyl)- amino-4-oxopyrimidine in the cytosol. GTP 7, 8-8, 9-Dihydrolase (EC 3.5.4.16), encoded by folE [BPUM_RS10080] or (ade [BPUM_RS06800] or BPUM_RS03225 or BPUM_RS03225 [WP_012009158.1] or ade [WP_012009817.1]). MetaNetX MNXR74388.
- 7,8-dihydroneopterin 3-triphosphate(4-) + H2O -> 2,5-Diamino-6-(5-triphosphoryl-3,4-trihydroxy-2-oxopentyl)- amino-4-oxopyrimidine in the cytosol. 2-Amino-4-Hydroxy-6- (Erythro-1, 2, 3-Trihydroxypropyl) Dihydropteridine Triphosphate 7, 8-8, 9-Dihydrolase (EC 3.5.4.16), encoded by folE [BPUM_RS10080] or (ade [BPUM_RS06800] or BPUM_RS03225 or ade [WP_012009817.1] or BPUM_RS03225 [WP_012009158.1]). MetaNetX MNXR74304.

Subsystem: Folate metabolism